One subsystem of EMBL GEMs Enterococcus italicus DSM 15952, a genome-scale metabolic model of Enterococcus italicus DSM 15952: 29 reactions and 1 gene.
The model file names no subsystems; reactions are grouped by the subsystem or pathway that their identifiers have in BiGG, VMH, KEGG or MetaCyc, so a group may be only a fragment of its pathway.

1. 23cAMP transport via diffusion (extracellular to periplasm)
   2',3'-Cyclic AMP [extracellular space] <=> 2',3'-Cyclic AMP [periplasm]

2. 23cCMP transport via diffusion (extracellular to periplasm)
   2',3'-Cyclic CMP [extracellular space] <=> 2',3'-Cyclic CMP [periplasm]

3. 23cGMP transport via diffusion (extracellular to periplasm)
   2',3'-Cyclic GMP [extracellular space] <=> 2',3'-Cyclic GMP [periplasm]

4. 23cUMP transport via diffusion (extracellular to periplasm)
   2',3'-Cyclic UMP [extracellular space] <=> 2',3'-Cyclic UMP [periplasm]

5. LalaDgluMdap (tripeptide) transport via diffusion (extracellular to periplasm)
   L-alanine-D-glutamate-meso-2,6-diaminoheptanedioate [extracellular space] <=> L-alanine-D-glutamate-meso-2,6-diaminoheptanedioate [periplasm]

6. Adenine transport via diffusion (extracellular to periplasm)
   Adenine [extracellular space] <=> Adenine [periplasm]

7. GlcNAc-anhMurNAc transport via diffusion (extracellular to periplasm)
   N-Acetyl-D-glucosamine(anhydrous)N-Acetylmuramic acid [extracellular space] <=> N-Acetyl-D-glucosamine(anhydrous)N-Acetylmuramic acid [periplasm]

8. Cadmium (Cd+2) transport via diffusion (extracellular to periplasm)
   Cadmium [extracellular space] <=> Cadmium [periplasm]

9. L-Cysteinylglycine transport via diffusion (extracellular to periplasm)
   Cys-Gly [extracellular space] <=> Cys-Gly [periplasm]

10. Chloride (Cl-1) transport via diffusion (extracellular to periplasm)
   Chloride [extracellular space] <=> Chloride [periplasm]

11. Copper (Cu+1) transport via diffusion (extracellular to periplasm)
   Cu+ [extracellular space] <=> Cu+ [periplasm]

12. Cytidine transport via diffusion (extracellular to periplasm)
   Cytidine [extracellular space] <=> Cytidine [periplasm]

13. D-arabinose transport via diffusion (extracellular to periplasm)
   D Arabinose [extracellular space] <=> D Arabinose [periplasm]
   Genes: WP_007208101.1

14. Iron (II) transport via diffusion (extracellular to periplasm)
   Fe2+ [extracellular space] <=> Fe2+ [periplasm]

15. D-fructose transport via diffusion (extracellular to periplasm)
   D-Fructose [extracellular space] <=> D-Fructose [periplasm]

16. D-galactose transport via diffusion (extracellular to periplasm)
   D-Galactose [extracellular space] <=> D-Galactose [periplasm]

17. Glucose transport via diffusion (extracellular to periplasm)
   D-Glucose [extracellular space] <=> D-Glucose [periplasm]

18. Guanosine transport via diffusion (extracellular to periplasm)
   Guanosine [extracellular space] <=> Guanosine [periplasm]

19. H2O transport via diffusion (extracellular to periplasm)
   H2O [extracellular space] <=> H2O [periplasm]
   Genes: none (spontaneous)

20. 3-hydroxycinnamic acid transport via diffusion (extracellular to periplasm)
   3-hydroxycinnamic acid [extracellular space] <=> 3-hydroxycinnamic acid [periplasm]

21. Mercury (Hg+2) transport via diffusion (extracellular to periplasm)
   Hg2+ [extracellular space] <=> Hg2+ [periplasm]

22. Citrate transport via diffusion extracellular to periplasm
   Isocitrate [extracellular space] <=> Isocitrate [periplasm]

23. Potassium transport via diffusion (extracellular to periplasm)
   Potassium [extracellular space] <=> Potassium [periplasm]

24. Melibiose transport via diffusion (extracellular to periplasm)
   Melibiose [extracellular space] <=> Melibiose [periplasm]

25. Magnesium (Mg+2) transport via diffusion (extracellular to periplasm)
   Magnesium [extracellular space] <=> Magnesium [periplasm]

26. Ammonia transport via diffusion (extracellular to periplasm)
   Ammonium [extracellular space] <=> Ammonium [periplasm]
   Genes: none (spontaneous)

27. Pyruvate transport via diffusion (extracellular to periplasm)
   Pyruvate [extracellular space] <=> Pyruvate [periplasm]

28. Raffinose transport transport via diffusion extracellular to periplasm
   Raffinose [extracellular space] <=> Raffinose [periplasm]
   Genes: WP_007208101.1

29. Zinc (Zn+2) transport via diffusion (extracellular to periplasm)
   Zinc [extracellular space] <=> Zinc [periplasm]

Subsystem: Transport, Outer Membrane Porin